One subsystem of EMBL GEMs Thiothrix caldifontis DSM 21228, a genome-scale metabolic model of Thiothrix caldifontis DSM 21228: 4 reactions.
The model file names no subsystems; reactions are grouped by the subsystem or pathway that their identifiers have in BiGG, VMH, KEGG or MetaCyc, so a group may be only a fragment of its pathway.

1. Fatty acid synthase  n C120, EC 2.3.1.85
   Decanoate (n-C10:0) + 3 H+ + Malonyl-CoA + 2 Nicotinamide adenine dinucleotide phosphate - reduced => CO2 + Coenzyme A + Dodecanoate (n-C12:0) + H2O + 2 Nicotinamide adenine dinucleotide phosphate  (cytosol)

2. PLCD
   H2O + Phosphatidyl 1D myo inositol => 1,2-Diacyl-sn-glycerol (dihexadecanoyl, n-C16:0) + H+ + 1D-myo-Inositol 1-phosphate  (cytosol)

3. PLIPA1E160, EC 3.1.1.32
   H2O + Phosphatidylethanolamine (dihexadecanoyl, n-C16:0) => 2-Acyl-sn-glycero-3-phosphoethanolamine (n-C16:0) + H+ + Hexadecanoate (n-C16:0)  (cytosol)

4. PLIPA1E180, EC 3.1.1.32
   H2O + Phosphatidylethanolamine (dioctadecanoyl, n-C18:0) => 2-Acyl-sn-glycero-3-phosphoethanolamine (n-C18:0) + H+ + Octadecanoate (n-C18:0)  (cytosol)

Subsystem: Fatty Acid Metabolism